Glycerol degradation via glycerol kinase pathway in Acuticoccus sediminis

Class: Polyol metabolism. Proteins placed by automatic annotation (unreviewed entries).

Sub-pathway: sn-glycerol 3-phosphate from glycerol
Step 1 of 1: glycerol kinase (EC 2.7.1.30). Genes: glpK (DLJ53_05975, A0A8B2NV04)
  glycerol + ATP = sn-glycerol 3-phosphate + ADP + H(+) [RHEA:21644]
